Hypericibacter-adhaerens (paromita98/RECONSTRUCTION-OF-GENOME-SCALE-METABOLIC-MODEL): L-phenylalanine degradation IV (mammalian, via side chain)
Organism: Hypericibacter adhaerens
32 reactions and 23 genes.

1. L-Tryptophan:2-oxoglutarate aminotransferase (rxn00483_c0), EC 2.6.1.1, 2.6.1.57, 2.6.1.27
   2-Oxoglutarate + L-Tryptophan ⇌ L-Glutamate + Indolepyruvate  (cytosol)
   Genes: NZ_CP042582_1_1110883_1112049 or NZ_CP042582_1_1936858_1938024 or NZ_CP042582_1_2632796_2633956
   KEGG R00684; MetaNetX MNXR104947

2. L-Phenylalanine:2-oxoglutarate aminotransferase (rxn00493_c0), EC 2.6.1.1, 2.6.1.57, 2.6.1.27
   2-Oxoglutarate + L-Phenylalanine ⇌ L-Glutamate + Phenylpyruvate  (cytosol)
   Genes: NZ_CP042582_1_1110883_1112049 or NZ_CP042582_1_1936858_1938024 or NZ_CP042582_1_2632796_2633956
   MetaNetX MNXR102631

3. 5-Hydroxy-L-tryptophan:2-oxoglutarate aminotransferase (rxn01947_c0), EC 2.6.1.1, 2.6.1.57, 2.6.1.27
   2-Oxoglutarate + 5-Hydroxy-L-tryptophan ⇌ L-Glutamate + 5-Hydroxyindolepyruvate  (cytosol)
   Genes: NZ_CP042582_1_1110883_1112049 or NZ_CP042582_1_1936858_1938024 or NZ_CP042582_1_2632796_2633956
   MetaNetX MNXR107675

4. Phenyllactate:NAD+ oxidoreductase (rxn00997_c0), EC 1.1.1.110, 1.1.1.222
   NAD + PLCT ⇌ H+ + NADH + Phenylpyruvate  (cytosol)
   MetaNetX MNXR106955

5. Phenyllactate:NADP+ oxidoreductase (rxn00998_c0), EC 1.1.1.110, 1.1.1.222
   NADP + PLCT ⇌ H+ + NADPH + Phenylpyruvate  (cytosol)
   MetaNetX MNXR106956

6. Phenylpyruvate:oxygen oxidoreductase (hydroxylating,decarboxylating) (rxn00999_c0), EC 1.13.11.27
   O2 + Phenylpyruvate → CO2 + 2-Hydroxyphenylacetate  (cytosol)
   Genes: NZ_CP042582_1_1448730_1449776
   MetaNetX MNXR103126

7. Indolelactate:NAD+ oxidoreductase (rxn01447_c0), EC 1.1.1.110, 1.1.1.222
   NAD + Indolelactate ⇌ H+ + NADH + Indolepyruvate  (cytosol)
   KEGG R01971; MetaNetX MNXR107253

8. Tryptamine:oxygen oxidoreductase(deaminating)(flavin-containing) (rxn01564_c0), EC 1.4.3.4, 1.4.3.9
   H2O + O2 + Tryptamine → H2O2 + NH3 + Indoleacetaldehyde  (cytosol)
   KEGG R02173; MetaNetX MNXR104952

9. Tyramine:oxygen oxidoreductase(deaminating)(flavin-containing) (rxn01715_c0), EC 1.4.3.4, 1.4.3.9
   H2O + O2 + Tyramine → H2O2 + NH3 + 4-Hydroxyphenylacetaldehyde  (cytosol)
   KEGG R02382; MetaNetX MNXR104996

10. Aminoacetone:oxygen oxidoreductase(deaminating)(flavin-containing) (rxn01833_c0), EC 1.4.3.4, 1.4.3.9
   H2O + O2 + Aminoacetone → H2O2 + NH3 + 2-Oxopropanal  (cytosol)
   KEGG R02529; MetaNetX MNXR95149

11. 4-[(1R)-2-Amino-1-hydroxyethyl]-1,2-benzenediol:oxygen oxidoreductase(deaminating)(flavin-containing) (rxn01836_c0), EC 1.4.3.4, 1.4.3.9
   H2O + O2 + Arterenol → H2O2 + NH3 + 3,4-Dihydroxymandelaldehyde  (cytosol)
   KEGG R02532; MetaNetX MNXR94988

12. Phenethylamine:oxygen oxidoreductase (deaminating) (rxn01903_c0), EC 1.4.3.4, 1.4.3.9
   H2O + O2 + Phenethylamine → H2O2 + NH3 + alpha-Tolualdehyde  (cytosol)
   KEGG R02613; MetaNetX MNXR102461

13. Phenylacetaldehyde:NAD+ oxidoreductase (rxn01840_c0), EC 1.2.1.5
   H2O + NAD + alpha-Tolualdehyde ⇌ H+ + NADH + PACT  (cytosol)
   Genes: NZ_CP042582_1_1089414_1090832 or NZ_CP042582_1_1453687_1452206 or NZ_CP042582_1_1532107_1530818 or NZ_CP042582_1_1991479_1992948 or NZ_CP042582_1_2425901_2427379 or NZ_CP042582_1_2951513_2950020 or NZ_CP042582_1_2965782_2967065 or NZ_CP042582_1_3060313_3058838 or NZ_CP042582_1_3361473_3360076 or NZ_CP042582_1_4032050_4030602 or NZ_CP042582_1_4076537_4075089 or NZ_CP042582_1_5062143_5063585 or NZ_CP042582_1_5118414_5119880 or NZ_CP042582_1_5321976_5320555 or NZ_CP042582_1_5355824_5357293 or NZ_CP042582_1_714581_713151 or NZ_CP042582_1_716219_714801 or NZ_CP042582_1_722173_720722 or NZ_CP042582_1_957101_958552
   KEGG R02536; MetaNetX MNXR95743

14. Phenylacetate:CoA ligase (rxn01842_c0), EC 6.2.1.30, 6.2.1.21
   ATP + CoA + PACT → PPi + 2 H+ + AMP + Phenylacetyl-CoA  (cytosol)
   KEGG R02539; MetaNetX MNXR102315

15. 5-Hydroxytryptamine:oxygen oxidoreductase(deaminating)(flavin-containing) (rxn02081_c0), EC 1.4.3.4, 1.4.3.9
   H2O + O2 + Serotonin → H2O2 + NH3 + 5-Hydroxyindoleacetaldehyde  (cytosol)
   KEGG R02908; MetaNetX MNXR95082

16. 4-[(1R)-1-Hydroxy-2-(methylamino)ethyl]-1,2-benzenediol:oxygen oxidoreductase(deaminating)(flavin-containing) (rxn02087_c0), EC 1.4.3.4, 1.4.3.9
   H2O + O2 + L-Adrenaline → H2O2 + Methanamine + 3,4-Dihydroxymandelaldehyde  (cytosol)
   KEGG R02919; MetaNetX MNXR107825

17. 4-hydroxyphenyllactate:NAD+ oxidoreductase (rxn02392_c0), EC 1.1.1.110, 1.1.1.222
   NAD + HPL ⇌ H+ + NADH + p-hydroxyphenylpyruvate  (cytosol)
   KEGG R03336; MetaNetX MNXR94842

18. 4-Hydroxyphenylpyruvate:oxygen oxidoreductase (hydroxylating,decarboxylating) (rxn01827_c0), EC 1.13.11.27
   O2 + p-hydroxyphenylpyruvate → CO2 + Homogentisate  (cytosol)
   Genes: NZ_CP042582_1_1448730_1449776
   KEGG R02521; MetaNetX MNXR94843

19. (R)-3-(4-hydroxyphenyl)lactate:NAD+ 2-oxidoreductase (rxn02393_c0), EC 1.1.1.110, 1.1.1.222
   NAD + (R)-3-(4-Hydroxyphenyl)lactate ⇌ H+ + NADH + p-hydroxyphenylpyruvate  (cytosol)
   KEGG R03337; MetaNetX MNXR108103

20. 4-Hydroxyphenyllactate:NADP+ oxidoreductase (rxn02394_c0), EC 1.1.1.110, 1.1.1.222
   NADP + HPL ⇌ H+ + NADPH + p-hydroxyphenylpyruvate  (cytosol)
   KEGG R03338; MetaNetX MNXR108104

21. (R)-3-(4-hydroxyphenyl)lactate:NADP+ 2-oxidoreductase (rxn02395_c0), EC 1.1.1.110, 1.1.1.222
   NADP + (R)-3-(4-Hydroxyphenyl)lactate ⇌ H+ + NADPH + p-hydroxyphenylpyruvate  (cytosol)
   KEGG R03339; MetaNetX MNXR108105

22. N-Acetylputrescine:oxygen oxidoreductase(deaminating)(flavin-containing) (rxn02826_c0), EC 1.4.3.4, 1.4.3.9
   H2O + O2 + N-Acetylputrescine → H2O2 + NH3 + N4-Acetylaminobutanal  (cytosol)
   KEGG R04025; MetaNetX MNXR95900

23. 4-(2-Aminoethyl)-1,2-benzenediol:oxygen oxidoreductase(deaminating)(flavin-containing) (rxn02993_c0), EC 1.4.3.4, 1.4.3.9
   H2O + O2 + Dopamine → H2O2 + NH3 + Protocatechuatealdehyde  (cytosol)
   KEGG R04300; MetaNetX MNXR94989

24. N-Methylhistamine:oxygen oxidoreductase (deaminating) (copper-containing) (rxn03195_c0), EC 1.4.3.4, 1.4.3.9
   H2O + O2 + 3-Methylhistamine → H2O2 + NH3 + Methylimidazoleacetaldehyde  (cytosol)
   KEGG R04674; MetaNetX MNXR109037

25. 3-Methoxytyramine:oxygen oxidoreductase (deaminating) (copper-containing) (rxn03342_c0), EC 1.4.3.4, 1.4.3.9
   H2O + O2 + 3-Methoxytyramine → H2O2 + NH3 + 3-Methoxy-4-hydroxyphenylacetaldehyde  (cytosol)
   KEGG R04890; MetaNetX MNXR94931

26. L-Normetanephrine:oxygen oxidoreductase (deaminating) (copper-containing) (rxn03345_c0), EC 1.4.3.4, 1.4.3.9
   H2O + O2 + L-Normetanephrine → H2O2 + NH3 + 3-Methoxy-4-hydroxyphenylglycolaldehyde  (cytosol)
   KEGG R04893; MetaNetX MNXR109198

27. L-Metanephrine:oxygen oxidoreductase (deaminating) (flavin-containing) (rxn03346_c0), EC 1.4.3.4, 1.4.3.9
   H2O + O2 + L-Metanephrine → H2O2 + Methanamine + 3-Methoxy-4-hydroxyphenylglycolaldehyde  (cytosol)
   KEGG R04894; MetaNetX MNXR109199

28. 3-Hydroxykynurenamine:oxygen oxidoreductase(deaminating)(flavin-containing) (rxn03358_c0), EC 1.4.3.4, 1.4.3.9
   O2 + 3-Hydroxykynurenamine → H2O2 + NH3 + Quinoline-4,8-diol  (cytosol)
   KEGG R04907; MetaNetX MNXR94907

29. 5-Hydroxykynurenamine:oxygen oxidoreductase(deaminating)(flavin-containing) (rxn03359_c0), EC 1.4.3.4, 1.4.3.9
   O2 + 5-Hydroxykynurenamine → H2O2 + NH3 + Quinoline-4,6-diol  (cytosol)

30. didemethylcitalopram:oxygen oxidoreductase(deaminating)(flavin-containing) (rxn11875_c0), EC 1.4.3.4, 1.4.3.9
   H2O + O2 + Didemethylcitalopram → H2O2 + NH3 + Citalopram aldehyde  (cytosol)
   KEGG R08348; MetaNetX MNXR97217

31. Citalopram:oxygen oxidoreductase(deaminating)(flavin-containing) (rxn12038_c0), EC 1.4.3.4, 1.4.3.9
   H2O + O2 + Citalopram → H2O2 + (CH3)2NH + Citalopram aldehyde  (cytosol)
   KEGG R08346; MetaNetX MNXR111897

32. Demethylcitalopram:oxygen oxidoreductase(deaminating)(flavin-containing) (rxn12039_c0), EC 1.4.3.4, 1.4.3.9
   H2O + O2 + Demethylcitalopram → H2O2 + Methanamine + Citalopram aldehyde  (cytosol)
   KEGG R08347; MetaNetX MNXR111898

Genes: NZ_CP042582_1_1110883_1112049, NZ_CP042582_1_1936858_1938024, NZ_CP042582_1_2632796_2633956, NZ_CP042582_1_1448730_1449776, NZ_CP042582_1_1089414_1090832, NZ_CP042582_1_1453687_1452206, NZ_CP042582_1_1532107_1530818, NZ_CP042582_1_1991479_1992948, NZ_CP042582_1_2425901_2427379, NZ_CP042582_1_2951513_2950020, NZ_CP042582_1_2965782_2967065, NZ_CP042582_1_3060313_3058838, NZ_CP042582_1_3361473_3360076, NZ_CP042582_1_4032050_4030602, NZ_CP042582_1_4076537_4075089, NZ_CP042582_1_5062143_5063585, NZ_CP042582_1_5118414_5119880, NZ_CP042582_1_5321976_5320555, NZ_CP042582_1_5355824_5357293, NZ_CP042582_1_714581_713151, NZ_CP042582_1_716219_714801, NZ_CP042582_1_722173_720722, NZ_CP042582_1_957101_958552